Path2Models BMID000000141105: Cyanoamino acid metabolism
Organism: Trichophyton verrucosum (strain HKI 0517)
11 reactions and 10 genes.
The model assigns no subsystems; reactions are grouped by the KEGG pathway of their KEGG reaction, so a group may be only a fragment of its pathway. Arrows are two-way because the pipeline did not curate directions.

reaction | equation | compartment | EC | gene rule | PMID
MNXR2619_i: 5,10-Methylenetetrahydrofolate:glycine hydroxymethyltransferase | (6R)-5,10-methylenetetrahydrofolate + H2O + glycine <-> L-serine + (6S)-5,6,7,8-tetrahydrofolate | intracellular | 2.1.2.1 | TRV_03260 or TRV_07265 or TRV_04948 | -
MNXR41383_i: (5-Glutamyl)-peptide:amino-acid 5-glutamyltransferase | H2O + gamma-Glutamyl-beta-cyanoalanine <-> H(+) + 3-cyano-L-alaninate + L-glutamate | intracellular | 2.3.2.2 | TRV_07898 or TRV_07980 | -
MNXR59575_i: gamma-Glutamyl-beta-aminopropiononitrile amidohydrolase | H2O + gamma-glutamyl-beta-aminopropiononitrile <-> β-aminopropionitrile + L-glutamate | intracellular | 2.3.2.2 | TRV_07898 or TRV_07980 | -
MNXR22682_i: RXN-5341.c | H2O + linamarin <-> beta-D-glucose + 2-hydroxy-2-methylpropanenitrile | intracellular | 3.2.1.21 | TRV_01207 or TRV_06954 | -
MNXR23958_i: RXN-9674.c | beta-D-glucose + (2R)-2-hydroxy-2-methylbutanenitrile <-> lotaustralin + H2O | intracellular | 3.2.1.21 | TRV_01207 or TRV_06954 | -
MNXR12066_i: RXN-9588.c | H2O + dhurrin <-> beta-D-glucose + (S)-4-hydroxymandelonitrile | intracellular | 3.2.1.-, 3.2.1.21 | TRV_01207 or TRV_06954 | -
MNXR8496_i: amygdalin beta-glucosidase | H2O + (R)-amygdalin <-> (R)-prunasin + D-glucopyranose | intracellular | 3.2.1.117, 3.2.1.21 | TRV_01207 or TRV_06954 | -
MNXR8497_i: (R)-Prunasin beta-D-glucohydrolase | H2O + (R)-prunasin <-> mandelonitrile + D-glucopyranose | intracellular | 3.2.1.118, 3.2.1.21 | TRV_01207 or TRV_06954 | -
MNXR2273_i: Formamide amidohydrolase | formamide + H2O <-> NH4(+) + formate | intracellular | 3.5.1.49 | TRV_07318 | -
MNXR842_i: L-Asparagine amidohydrolase | NH4(+) + L-aspartate(1-) <-> L-asparagine zwitterion + H2O | intracellular | 3.5.1.1, 3.5.1.38, 3.5.5.4 | TRV_02345 or TRV_05435 | -
MNXR844_i: L-aspartate:ammonia ligase (AMP-forming) | H(+) + diphosphate(3-) + AMP + L-asparagine zwitterion <-> NH4(+) + ATP + L-aspartate(1-) | intracellular | 6.3.1.1, 6.3.5.4 | TRV_02345 or TRV_05435 | -

Genes: TRV_02345, TRV_05435, TRV_03260, TRV_07265, TRV_04948, TRV_07898, TRV_07980, TRV_01207, TRV_06954, TRV_07318